Vesicle trafficking > endocytic trafficking > ESCRT-mediated sorting
Sorghum bicolor, MapMan bin assignment (PLAZA 5.0)

Identifier: 22.4.1
Parent bin: Vesicle trafficking > endocytic trafficking
Child terms with annotated genes: Vesicle trafficking > endocytic trafficking > ESCRT-mediated sorting > ESCRT-I complex (4); Vesicle trafficking > endocytic trafficking > ESCRT-mediated sorting > ESCRT-II complex (4); Vesicle trafficking > endocytic trafficking > ESCRT-mediated sorting > ESCRT-III complex (17); Vesicle trafficking > endocytic trafficking > ESCRT-mediated sorting > VPS4-VTA1 ESCRT-disassembly complex (2); Vesicle trafficking > endocytic trafficking > ESCRT-mediated sorting > ESCRT-regulatory factor (ISTL) (11)

Vesicle trafficking > endocytic trafficking > ESCRT-mediated sorting > ESCRT-I complex (4):
- LOC110431643 (vacuolar protein-sorting-associated protein 37 homolog 1)
- LOC8065168 (SH3 domain-containing protein 2)
- LOC8082356 (vacuolar protein sorting-associated protein 28 homolog 1)
- LOC8083332 (SH3 domain-containing protein 2)

Vesicle trafficking > endocytic trafficking > ESCRT-mediated sorting > ESCRT-II complex (4):
LOC110432926, LOC8055284, LOC8057654, LOC8058266

Vesicle trafficking > endocytic trafficking > ESCRT-mediated sorting > ESCRT-III complex (17):
- LOC8055675 (protein FREE1)
- LOC8056480 (vacuolar protein sorting-associated protein 20 homolog 2)
- LOC8057252 (vacuolar protein sorting-associated protein 2 homolog 2)
- LOC8065087 (vacuolar protein sorting-associated protein 32 homolog 2)
- LOC8066585 (charged multivesicular body protein 5)
- LOC8067424 (vacuolar protein sorting-associated protein 2 homolog 3)
- LOC8067706 (ESCRT-related protein CHMP1)
- LOC8069133 (vacuolar protein sorting-associated protein 2 homolog 1)
- LOC8069206 (protein FREE1)
- LOC8072371 (charged multivesicular body protein 5)
- LOC8076564 (nucleolin)
- LOC8078026 (vacuolar protein sorting-associated protein 24 homolog 1)
- LOC8080674 (vacuolar protein sorting-associated protein 24 homolog 1)
- LOC8081210 (vacuolar protein sorting-associated protein 32 homolog 2)
- LOC8083031 (vacuolar protein sorting-associated protein 32 homolog 2)
- LOC8084828 (vacuolar protein sorting-associated protein 32 homolog 2)
- LOC8086026 (vacuolar protein sorting-associated protein 2 homolog 1)

Vesicle trafficking > endocytic trafficking > ESCRT-mediated sorting > VPS4-VTA1 ESCRT-disassembly complex (2):
- LOC8073330 (protein SUPPRESSOR OF K(+) TRANSPORT GROWTH DEFECT 1)
- LOC8078238 (protein HOMOLOG OF MAMMALIAN LYST-INTERACTING PROTEIN 5)

Vesicle trafficking > endocytic trafficking > ESCRT-mediated sorting > ESCRT-regulatory factor (ISTL) (11):
- LOC110434093 (IST1-like protein)
- LOC110437053 (IST1-like protein)
- LOC8054314 (uncharacterized LOC8054314)
- LOC8059159 (uncharacterized LOC8059159)
- LOC8062916 (uncharacterized LOC8062916)
- LOC8063773 (uncharacterized LOC8063773)
- LOC8064444 (uncharacterized LOC8064444)
- LOC8074661 (uncharacterized LOC8074661)
- LOC8076192 (IST1-like protein)
- LOC8078832 (uncharacterized LOC8078832)
- LOC8086223 (uncharacterized LOC8086223)
